Lipoprotein biosynthesis (N-acyl transfer) in Halocynthiibacter styelae

Class: Protein modification. Proteins placed by automatic annotation (unreviewed entries).

Member: apolipoprotein N-acyltransferase (EC 2.3.1.269). Genes: lnt (H1D41_11550, A0A8J7IJI7)
  N-terminal S-1,2-diacyl-sn-glyceryl-L-cysteinyl-[lipoprotein] + a glycerophospholipid = N-acyl-S-1,2-diacyl-sn-glyceryl-L-cysteinyl-[lipoprotein] + a 2-acyl-sn-glycero-3-phospholipid + H(+) [RHEA:48228]
